CDP-diacylglycerol degradation in Salmonella enterica subsp. enterica serovar Typhimurium str. 14028S

Class: Phospholipid metabolism. Proteins placed by automatic annotation (unreviewed entries).

Sub-pathway: phosphatidate from CDP-diacylglycerol
Step 1 of 1: CDP-diacylglycerol diphosphatase (EC 3.6.1.26). Genes: ushB (STM14_4888, A0A0F6B9P3), STM14_4894 (A0A0F6B9P9)
  a CDP-1,2-diacyl-sn-glycerol + H2O = a 1,2-diacyl-sn-glycero-3-phosphate + CMP + 2 H(+) [RHEA:15221]
